# Fatty acid degradation - Mucilaginibacter gotjawali
KEGG pathway mgot00071
Organism: Mucilaginibacter gotjawali (Prokaryotes > Bacteria > Bacteroidota > Mucilaginibacter)
Genes are placed on KEGG's reference pathway by orthology. The organism may not use every step.
Class: Metabolism > Lipid metabolism

[Reactions]
  (S)-3-Hydroxyhexadecanoyl-CoA <=> 3-Oxopalmitoyl-CoA. (S)-3-Hydroxyhexadecanoyl-CoA + NAD+ <=> 3-Oxopalmitoyl-CoA + NADH + H+ (R04737, EC 1.1.1.35). Catalysed by 3-hydroxyacyl-CoA dehydrogenase: fadN (MgSA37_03932).
  3-Oxopalmitoyl-CoA <=> Tetradecanoyl-CoA + Acetyl-CoA. Tetradecanoyl-CoA + Acetyl-CoA <=> CoA + 3-Oxopalmitoyl-CoA (R03991, EC 2.3.1.16). Catalysed by acetyl-CoA acyltransferase: fadA (MgSA37_03933).
  (S)-3-Hydroxytetradecanoyl-CoA <=> 3-Oxotetradecanoyl-CoA. (S)-3-Hydroxytetradecanoyl-CoA + NAD+ <=> 3-Oxotetradecanoyl-CoA + NADH (R04739, EC 1.1.1.35). Catalysed by 3-hydroxyacyl-CoA dehydrogenase: fadN.
  3-Oxotetradecanoyl-CoA <=> Lauroyl-CoA + Acetyl-CoA. Lauroyl-CoA + Acetyl-CoA <=> CoA + 3-Oxotetradecanoyl-CoA (R03858, EC 2.3.1.16). Catalysed by acetyl-CoA acyltransferase: fadA.
  (S)-3-Hydroxydodecanoyl-CoA <=> 3-Oxododecanoyl-CoA. (S)-3-Hydroxydodecanoyl-CoA + NAD+ <=> 3-Oxododecanoyl-CoA + NADH + H+ (R04741, EC 1.1.1.35). Catalysed by 3-hydroxyacyl-CoA dehydrogenase: fadN.
  3-Oxododecanoyl-CoA <=> Decanoyl-CoA + Acetyl-CoA. Decanoyl-CoA + Acetyl-CoA <=> CoA + 3-Oxododecanoyl-CoA (R04742, EC 2.3.1.16). Catalysed by acetyl-CoA acyltransferase: fadA.
  (S)-Hydroxydecanoyl-CoA <=> 3-Oxodecanoyl-CoA. (S)-Hydroxydecanoyl-CoA + NAD+ <=> 3-Oxodecanoyl-CoA + NADH + H+ (R04743, EC 1.1.1.35). Catalysed by 3-hydroxyacyl-CoA dehydrogenase: fadN.
  3-Oxodecanoyl-CoA <=> Octanoyl-CoA + Acetyl-CoA. Octanoyl-CoA + Acetyl-CoA <=> CoA + 3-Oxodecanoyl-CoA (R03778, EC 2.3.1.16). Catalysed by acetyl-CoA acyltransferase: fadA.
  (S)-3-Hydroxyoctanoyl-CoA <=> 3-Oxooctanoyl-CoA. (S)-3-Hydroxyoctanoyl-CoA + NAD+ <=> 3-Oxooctanoyl-CoA + NADH + H+ (R04745, EC 1.1.1.35). Catalysed by 3-hydroxyacyl-CoA dehydrogenase: fadN.
  3-Oxooctanoyl-CoA <=> Hexanoyl-CoA + Acetyl-CoA. Hexanoyl-CoA + Acetyl-CoA <=> CoA + 3-Oxooctanoyl-CoA (R04747, EC 2.3.1.16). Catalysed by acetyl-CoA acyltransferase: fadA.
  (S)-Hydroxyhexanoyl-CoA <=> 3-Oxohexanoyl-CoA. (S)-Hydroxyhexanoyl-CoA + NAD+ <=> 3-Oxohexanoyl-CoA + NADH + H+ (R04748, EC 1.1.1.35). Catalysed by 3-hydroxyacyl-CoA dehydrogenase: fadN.
  3-Oxohexanoyl-CoA <=> Butanoyl-CoA + Acetyl-CoA. Acetyl-CoA + Butanoyl-CoA <=> CoA + 3-Oxohexanoyl-CoA (R01177, EC 2.3.1.16, 2.3.1.9). Catalysed by acetyl-CoA C-acetyltransferase: thlA (MgSA37_02447); acetyl-CoA acyltransferase: fadA.
  (S)-3-Hydroxybutanoyl-CoA <=> Acetoacetyl-CoA. (S)-3-Hydroxybutanoyl-CoA + NAD+ <=> Acetoacetyl-CoA + NADH + H+ (R01975, EC 1.1.1.35). Catalysed by 3-hydroxyacyl-CoA dehydrogenase: fadN.
  Acetoacetyl-CoA <=> Acetyl-CoA. 2 Acetyl-CoA <=> CoA + Acetoacetyl-CoA (R00238, EC 2.3.1.16, 2.3.1.9). Catalysed by acetyl-CoA C-acetyltransferase: thlA; acetyl-CoA acyltransferase: fadA.
  Hexadecanoic acid <=> Palmitoyl-CoA. ATP + Hexadecanoic acid + CoA <=> AMP + Palmitoyl-CoA + Diphosphate (R01280, EC 6.2.1.3). Catalysed by long-chain-fatty-acid---CoA ligase: MgSA37_02094, MgSA37_03934, lcfB (MgSA37_02160).
  Glutaryl-CoA => Crotonoyl-CoA. Glutaryl-CoA + FAD <=> FADH2 + Crotonoyl-CoA + CO2 (R02487, EC 1.3.8.6). Catalysed by glutaryl-CoA dehydrogenase: mmgC (MgSA37_02705).
  cis,cis-3,6-Dodecadienoyl-CoA <=> trans,cis-Lauro-2,6-dienoyl-CoA (R04756, EC 5.3.3.8). Catalysed by Delta3-Delta2-enoyl-CoA isomerase: echA8_1 (MgSA37_03935).
  Primary alcohol <=> Aldehyde. Primary alcohol + NAD+ <=> Aldehyde + NADH + H+ (R00623, EC 1.1.1.1). Catalysed by acetaldehyde dehydrogenase / alcohol dehydrogenase: adhE (MgSA37_02959); alcohol dehydrogenase, propanol-preferring: adhT_2 (MgSA37_00927).

[Modules complete in this genome]
  beta-Oxidation, acyl-CoA synthesis (M00086)
